Cell cycle organisation > organelle division > plastid division > FtsZ ring placement > assembly regulator (PARC6)
Beta vulgaris, MapMan bin assignment (PLAZA 5.0)

Identifier: 13.6.1.2.6
Parent bin: Cell cycle organisation > organelle division > plastid division > FtsZ ring placement

Genes assigned to this bin (1):
- EL10Ac5g11111
